Pathway: O-Antigen nucleotide sugar biosynthesis - Epargyreus clarus
KEGG pathway eclr00541
Organism: Epargyreus clarus (Eukaryotes > Animals > Insects > Lepidoptera)
The steps and any description are KEGG's general ones. This genome's genes are matched to them by orthology.
Only part of this genome's gene assignments is listed here.
Class: Metabolism > Glycan biosynthesis and metabolism

## GDP-L-Fuc biosynthesis, GDP-Man => GDP-L-Fuc (module M01016, complete in this genome)
Step 1: GDP-mannose => GDP-4-dehydro-6-deoxy-D-mannose. GDP-mannose <=> GDP-4-dehydro-6-deoxy-D-mannose + H2O (R00888, EC 4.2.1.47). Catalysed by GDPmannose 4,6-dehydratase: Gmd (140751494).
Step 2: GDP-4-dehydro-6-deoxy-D-mannose => GDP-L-fucose. GDP-L-fucose + NADP+ <=> GDP-4-dehydro-6-deoxy-D-mannose + NADPH + H+ (R05692, EC 1.1.1.271). Catalysed by GDP-L-fucose synthase: Gmer (140757883).

## Further reactions
* UDP-glucose => UDP-glucuronate. UDP-glucose + H2O + 2 NAD+ <=> UDP-glucuronate + 2 NADH + 2 H+ (R00286, EC 1.1.1.22). Catalysed by UDPglucose 6-dehydrogenase: sgl (140751303).
* N-Acetyl-D-mannosamine 6-phosphate <=> N-Acetylneuraminate 9-phosphate. N-Acetylneuraminate 9-phosphate + Orthophosphate <=> N-Acetyl-D-mannosamine 6-phosphate + Phosphoenolpyruvate + H2O (R04435, EC 2.5.1.56, 2.5.1.57). Catalysed by sialic acid synthase: NANS (140753808).
* N-Acetylneuraminate 9-phosphate => N-Acetylneuraminate. N-Acetylneuraminate 9-phosphate + H2O <=> N-Acetylneuraminate + Orthophosphate (R01805, EC 3.1.3.29). Catalysed by N-acylneuraminate-9-phosphatase: 140742841.
* D-Mannose 6-phosphate => 3-Deoxy-D-glycero-D-galacto-non-2-ulopyranosonate 9-phosphate. Phosphoenolpyruvate + D-Mannose 6-phosphate + H2O <=> 3-Deoxy-D-glycero-D-galacto-non-2-ulopyranosonate 9-phosphate + Orthophosphate (R11439, EC 2.5.1.132). Catalysed by sialic acid synthase: NANS.
* D-Mannose 1-phosphate <=> GDP-mannose. GTP + D-Mannose 1-phosphate <=> Diphosphate + GDP-mannose (R00885, EC 2.7.7.13). Catalysed by mannose-1-phosphate guanylyltransferase: Gmppb (140745388), Gmppa (140756757).
* D-Glucose 1-phosphate <=> UDP-glucose. UTP + D-Glucose 1-phosphate <=> Diphosphate + UDP-glucose (R00289, EC 2.7.7.9). Catalysed by UTP--glucose-1-phosphate uridylyltransferase: UGP (140745261).
* N-Acetyl-alpha-D-glucosamine 1-phosphate => UDP-N-acetyl-alpha-D-glucosamine. UTP + N-Acetyl-alpha-D-glucosamine 1-phosphate <=> Diphosphate + UDP-N-acetyl-alpha-D-glucosamine (R00416, EC 2.7.7.23). Catalysed by UDP-N-acetylglucosamine/UDP-N-acetylgalactosamine diphosphorylase: mmy (140755587).

## Modules complete in this genome
* GDP-L-Fuc biosynthesis, GDP-Man => GDP-L-Fuc (M01016)
